L-valine degradation in Paraglaciecola mesophila

Class: Amino-acid degradation. Proteins placed by automatic annotation (unreviewed entries).

Member: 3-hydroxyisobutyrate dehydrogenase (EC 1.1.1.31). Genes: FX988_01775 (A0A857JKN5)
  3-hydroxy-2-methylpropanoate + NAD(+) = 2-methyl-3-oxopropanoate + NADH + H(+) [RHEA:17681]
